A KEGG organism pathway
Organism: Zoogloeaceae bacteirum Par-f-2 (Prokaryotes > Bacteria > Betaproteobacteria > unclassified Zoogloeaceae)
Derived from the reference map by orthology, which does not show that the pathway is active here.

Interactions and regulation (reference wiring, genes placed by orthology):
* beta-Lactam antibiotics inhibits C3497_00335 [mrcA], mrdA, C3497_12160 [ftsI] and the complex of C3497_13740 [acrB]/C3497_08280 [acrB] + C3497_13745 [acrA]/C3497_08285 [acrA] + C3497_12385 [tolC]/C3497_13735 [oprM].
* beta-Lactam antibiotics indirectly activates C3497_12650 [ampG].
* C3497_12650 [ampG] indirectly activates C3497_05560 [nagZ].

Genes:
* C3497_12650: MFS transporter permease [K08218]
* C3497_05560: beta-N-acetylhexosaminidase [K01207; EC 3.2.1.52]
* C3497_13745: efflux RND transporter periplasmic adaptor subunit [K03585]
* C3497_08285: efflux RND transporter periplasmic adaptor subunit [K03585]
* C3497_13740: hydrophobe/amphiphile efflux-1 family RND transporter [K18138]
* C3497_08280: AcrB/AcrD/AcrF family protein [K18138]
* C3497_13735: multidrug transporter [K18139]
* C3497_12385: channel protein TolC [K12340]
* C3497_00335: penicillin-binding protein [K05366; EC 2.4.99.28, 3.4.16.4]
* mrdA (C3497_14665): penicillin-binding protein 2 [K05515; EC 3.4.16.4]
* C3497_12160: cell division protein [K03587; EC 3.4.16.4]

The pathway described above: beta-Lactam resistance - Zoogloeaceae bacteirum Par-f-2
KEGG pathway zpa01501
Class: Human Diseases > Drug resistance: antimicrobial

The beta-lactam antibiotics are the most widely used group of antibiotics, which exert their effect by interfering with the structural crosslinking of peptidoglycans in bacterial cell walls. Over the past decades, a rapid increase in the number of beta-lactam-resistant clinical isolates is observed. Bacterial resistance to beta-lactam antibiotics can be achieved by any of the following strategies: producing inactivating enzymes called beta-lactamases, altering the beta-lactam targets of penicillin-binding proteins (PBPs), reducing transport of beta-lactams into the periplasmic space via changes in porins, and using the mechanisms for exclusion of beta-lactams by way of efflux pumps. Resistance may result from intrinsic properties of organisms, through gene mutations, and through plasmid- and transposon-specified genes.
